# Protein biosynthesis > ribosome biogenesis

Organism: Tarenaya hassleriana
Source: MapMan bin assignment (PLAZA 5.0)

Protein biosynthesis > ribosome biogenesis > rRNA biosynthesis (50):
- THA.LOC104802050
- THA.LOC104824422
- THA.LOC104823732
- THA.LOC104799619
- THA.LOC104811338
- THA.LOC104818279
- THA.LOC104801238
- THA.LOC104816144
- THA.LOC104802662
- THA.LOC104818064
- THA.LOC104820414
- THA.LOC104802156
- THA.LOC104826023
- THA.LOC104813965
- THA.LOC104818966
- THA.LOC104814520
- THA.LOC104824416
- THA.LOC104802867
- THA.LOC104810678
- THA.LOC104824234
- THA.LOC104814092
- THA.LOC104827273
- THA.LOC104817784
- THA.LOC104822953
- THA.LOC104825107
- THA.LOC104816332
- THA.LOC104826980
- THA.LOC104815549
- THA.LOC104800263
- THA.LOC104811968
- THA.LOC104825995
- THA.LOC104821697
- THA.LOC104802592
- THA.LOC104824671
- THA.LOC104815102
- THA.LOC104818657
- THA.LOC104811033
- THA.LOC104799141
- THA.LOC104814121
- THA.LOC104803283
- THA.LOC104818062
- THA.LOC104816817
- THA.LOC104813512
- THA.LOC104826654
- THA.LOC104799743
- THA.LOC104812105
- THA.LOC104804047
- THA.LOC104810267
- THA.LOC104822497
- THA.LOC104812104

Protein biosynthesis > ribosome biogenesis > large ribosomal subunit (LSU) (290):
THA.LOC104798433, THA.LOC104798830, THA.LOC104798832, THA.LOC104798858, THA.LOC104798895, THA.LOC104798932, THA.LOC104798987, THA.LOC104799042, THA.LOC104799100, THA.LOC104799103, THA.LOC104799380, THA.LOC104799732, THA.LOC104799826, THA.LOC104800167, THA.LOC104800431, THA.LOC104800459, THA.LOC104800530, THA.LOC104800542, THA.LOC104800554, THA.LOC104800627, THA.LOC104801079, THA.LOC104801274, THA.LOC104801417, THA.LOC104801723, THA.LOC104801790,
THA.LOC104801794, THA.LOC104801889, THA.LOC104801898, THA.LOC104802178, THA.LOC104802183, THA.LOC104802199, THA.LOC104802327, THA.LOC104802589, THA.LOC104802653, THA.LOC104802671, THA.LOC104802677, THA.LOC104802703, THA.LOC104802791, THA.LOC104802793, THA.LOC104802912, THA.LOC104803016, THA.LOC104803021, THA.LOC104803343, THA.LOC104803597, THA.LOC104803639, THA.LOC104803831, THA.LOC104803852, THA.LOC104803990, THA.LOC104803992, THA.LOC104804208,
THA.LOC104804257, THA.LOC104804611, THA.LOC104804673, THA.LOC104804722, THA.LOC104804758, THA.LOC104804759, THA.LOC104804771, THA.LOC104805151, THA.LOC104805158, THA.LOC104805270, THA.LOC104805463, THA.LOC104805489, THA.LOC104805560, THA.LOC104805642, THA.LOC104805649, THA.LOC104805650, THA.LOC104805714, THA.LOC104805895, THA.LOC104805921, THA.LOC104805955, THA.LOC104805968, THA.LOC104805980, THA.LOC104806024, THA.LOC104806112, THA.LOC104806164,
THA.LOC104806467, THA.LOC104806490, THA.LOC104806527, THA.LOC104806611, THA.LOC104806668, THA.LOC104806672, THA.LOC104806702, THA.LOC104806800, THA.LOC104806862, THA.LOC104806876, THA.LOC104807245, THA.LOC104807490, THA.LOC104807631, THA.LOC104807882, THA.LOC104807942, THA.LOC104807949, THA.LOC104808063, THA.LOC104808127, THA.LOC104808182, THA.LOC104808294, THA.LOC104808524, THA.LOC104808585, THA.LOC104808641, THA.LOC104808666, THA.LOC104808736,
THA.LOC104808786, THA.LOC104808820, THA.LOC104808824, THA.LOC104808899, THA.LOC104809056, THA.LOC104809689, THA.LOC104809705, THA.LOC104809953, THA.LOC104810005, THA.LOC104810014, THA.LOC104810055, THA.LOC104810080, THA.LOC104810151, THA.LOC104810208, THA.LOC104810330, THA.LOC104810482, THA.LOC104810525, THA.LOC104810559, THA.LOC104810799, THA.LOC104810858, THA.LOC104811191, THA.LOC104811571, THA.LOC104811594, THA.LOC104811780, THA.LOC104812100,
THA.LOC104812434, THA.LOC104812522, THA.LOC104812668, THA.LOC104812739, THA.LOC104812773, THA.LOC104812879, THA.LOC104813128, THA.LOC104813217, THA.LOC104813334, THA.LOC104813488, THA.LOC104813509, THA.LOC104813556, THA.LOC104813848, THA.LOC104813888, THA.LOC104814119, THA.LOC104814264, THA.LOC104814290, THA.LOC104814455, THA.LOC104814470, THA.LOC104814522, THA.LOC104814596, THA.LOC104814597, THA.LOC104814788, THA.LOC104814793, THA.LOC104814827,
THA.LOC104814944, THA.LOC104815003, THA.LOC104815135, THA.LOC104815287, THA.LOC104815387, THA.LOC104815490, THA.LOC104815501, THA.LOC104815512, THA.LOC104815524, THA.LOC104815583, THA.LOC104815663, THA.LOC104815725, THA.LOC104815729, THA.LOC104815730, THA.LOC104815927, THA.LOC104815930, THA.LOC104816003, THA.LOC104816100, THA.LOC104816279, THA.LOC104816295, THA.LOC104816303, THA.LOC104816315, THA.LOC104816458, THA.LOC104816592, THA.LOC104816707,
THA.LOC104816740, THA.LOC104816814, THA.LOC104816832, THA.LOC104816913, THA.LOC104817183, THA.LOC104817478, THA.LOC104817484, THA.LOC104817491, THA.LOC104817493, THA.LOC104817712, THA.LOC104817746, THA.LOC104817794, THA.LOC104817939, THA.LOC104817987, THA.LOC104818066, THA.LOC104818167, THA.LOC104818291, THA.LOC104818600, THA.LOC104818725, THA.LOC104818728, THA.LOC104818959, THA.LOC104818991, THA.LOC104819016, THA.LOC104819057, THA.LOC104819092,
THA.LOC104819180, THA.LOC104819264, THA.LOC104819757, THA.LOC104819880, THA.LOC104820031, THA.LOC104820073, THA.LOC104820116, THA.LOC104820284, THA.LOC104820368, THA.LOC104820611, THA.LOC104820645, THA.LOC104820710, THA.LOC104820767, THA.LOC104820861, THA.LOC104820997, THA.LOC104821199, THA.LOC104821221, THA.LOC104821322, THA.LOC104821391, THA.LOC104821568, THA.LOC104821729, THA.LOC104821783, THA.LOC104822122, THA.LOC104822163, THA.LOC104822190,
THA.LOC104822238, THA.LOC104822279, THA.LOC104822401, THA.LOC104822457, THA.LOC104822472, THA.LOC104822501, THA.LOC104822592, THA.LOC104822914, THA.LOC104822920, THA.LOC104822984, THA.LOC104823192, THA.LOC104823244, THA.LOC104823249, THA.LOC104823376, THA.LOC104823417, THA.LOC104823418, THA.LOC104823448, THA.LOC104823475, THA.LOC104823496, THA.LOC104823698, THA.LOC104823707, THA.LOC104824006, THA.LOC104824078, THA.LOC104824250, THA.LOC104824259,
THA.LOC104824267, THA.LOC104824293, THA.LOC104824299, THA.LOC104824310, THA.LOC104824347, THA.LOC104824560, THA.LOC104824611, THA.LOC104825087, THA.LOC104825513, THA.LOC104825660, THA.LOC104825903, THA.LOC104825915, THA.LOC104825957, THA.LOC104825969, THA.LOC104826088, THA.LOC104826093, THA.LOC104826351, THA.LOC104826424, THA.LOC104826449, THA.LOC104826637, THA.LOC104826641, THA.LOC104826663, THA.LOC104826737, THA.LOC104826802, THA.LOC104826820,
THA.LOC104826986, THA.LOC104827004, THA.LOC104827012, THA.LOC104827091, THA.LOC104827283, THA.LOC104827589, THA.LOC104827663, THA.LOC104827664, THA.LOC104827665, THA.LOC104827674, THA.LOC104827675, THA.LOC104827734, THA.LOC109116001, THA.LOC109116186, THA.LOC109116538

Protein biosynthesis > ribosome biogenesis > small ribosomal subunit (SSU) (186):
THA.LOC104805544, THA.LOC104799485, THA.LOC104823912, THA.LOC104816004, THA.LOC104814384, THA.LOC104811731, THA.LOC104802009, THA.LOC104805660, THA.LOC104827198, THA.LOC104813382, THA.LOC104820030, THA.LOC104814082, THA.LOC104809939, THA.LOC104808062, THA.LOC104823243, THA.LOC104815390, THA.LOC104818646, THA.LOC109117273, THA.LOC104806309, THA.LOC104817441, THA.LOC104814862, THA.LOC104820749, THA.LOC104806394, THA.LOC104810810, THA.LOC104821006,
THA.LOC104815985, THA.LOC104818264, THA.LOC104812271, THA.LOC104821032, THA.LOC104806767, THA.LOC104801911, THA.LOC104809969, THA.LOC104821722, THA.LOC104826071, THA.LOC104817243, THA.LOC104816593, THA.LOC104811536, THA.LOC104799110, THA.LOC104812161, THA.LOC104819966, THA.LOC104813964, THA.LOC104802556, THA.LOC104826815, THA.LOC104809751, THA.LOC104808595, THA.LOC104804391, THA.LOC104802451, THA.LOC104826782, THA.LOC104824619, THA.LOC104802827,
THA.LOC104813483, THA.LOC104818711, THA.LOC104806029, THA.LOC104819614, THA.LOC104826968, THA.LOC104803201, THA.LOC104820227, THA.LOC109116431, THA.LOC104799272, THA.LOC104827565, THA.LOC104824968, THA.LOC104804395, THA.LOC104799991, THA.LOC104817822, THA.LOC104802568, THA.LOC104803993, THA.LOC104798842, THA.LOC109116893, THA.LOC104820245, THA.LOC104820360, THA.LOC104808940, THA.LOC104822973, THA.LOC104821402, THA.LOC104825785, THA.LOC104808542,
THA.LOC104825112, THA.LOC104821991, THA.LOC104806617, THA.LOC104809832, THA.LOC104816390, THA.LOC104812370, THA.LOC104801276, THA.LOC104819692, THA.LOC104806253, THA.LOC104813189, THA.LOC104801675, THA.LOC104821687, THA.LOC104811172, THA.LOC104809034, THA.LOC104820390, THA.LOC109117255, THA.LOC104812393, THA.LOC104811057, THA.LOC104823830, THA.LOC104816320, THA.LOC104799634, THA.LOC104821835, THA.LOC104799358, THA.LOC104821682, THA.LOC104816698,
THA.LOC109117199, THA.LOC104819542, THA.LOC104807231, THA.LOC104820981, THA.LOC104806663, THA.LOC104822362, THA.LOC104820359, THA.LOC104808491, THA.LOC104827615, THA.LOC104823753, THA.LOC104826963, THA.LOC104801434, THA.LOC104804051, THA.LOC104823443, THA.LOC104801290, THA.LOC104818436, THA.LOC104799999, THA.LOC104816607, THA.LOC104821110, THA.LOC109117085, THA.LOC104801477, THA.LOC104817639, THA.LOC104824448, THA.LOC104804126, THA.LOC104802131,
THA.LOC104808179, THA.LOC104824272, THA.LOC104808896, THA.LOC104811954, THA.LOC104813915, THA.LOC104826819, THA.LOC104802854, THA.LOC104804685, THA.LOC104812492, THA.LOC104800270, THA.LOC104818339, THA.LOC104807742, THA.LOC104815324, THA.LOC104799783, THA.LOC104799243, THA.LOC104802421, THA.LOC104817744, THA.LOC104814014, THA.LOC104822675, THA.LOC104826583, THA.LOC104810027, THA.LOC104824817, THA.LOC104815310, THA.LOC104815113, THA.LOC104813336,
THA.LOC104827158, THA.LOC104810453, THA.LOC104820946, THA.LOC104822711, THA.LOC104811215, THA.LOC104807307, THA.LOC104824184, THA.LOC104802798, THA.LOC104826779, THA.LOC104807306, THA.LOC104813090, THA.LOC104802966, THA.LOC104809370, THA.LOC104798850, THA.LOC104826569, THA.LOC104802825, THA.LOC104822250, THA.LOC104826983, THA.LOC104812430, THA.LOC104803200, THA.LOC104822130, THA.LOC104802438, THA.LOC104798600, THA.LOC104823372, THA.LOC104807233,
THA.LOC104813864, THA.LOC104809897, THA.LOC104822336, THA.LOC104802357, THA.LOC104818642, THA.LOC104802213, THA.LOC104824359, THA.LOC104809497, THA.LOC104827279, THA.LOC104814839, THA.LOC104803989

Protein biosynthesis > ribosome biogenesis > ribosome assembly (1):
THA.LOC104799324

Identifier: 17.1
Parent bin: Protein biosynthesis
Child terms with annotated genes: Protein biosynthesis > ribosome biogenesis > rRNA biosynthesis (50); Protein biosynthesis > ribosome biogenesis > large ribosomal subunit (LSU) (290); Protein biosynthesis > ribosome biogenesis > small ribosomal subunit (SSU) (186); Protein biosynthesis > ribosome biogenesis > ribosome assembly (1)
